Phospholipid metabolism in Physeter macrocephalus

Class: Lipid metabolism. Proteins placed by automatic annotation (unreviewed entries).

Member: 1-acylglycerophosphocholine O-acyltransferase (EC 2.3.1.23); 1-acylglycerol-3-phosphate O-acyltransferase (EC 2.3.1.51); 1-alkylglycerophosphocholine O-acetyltransferase (EC 2.3.1.67); plasmalogen synthase (EC 2.3.1.25). Genes: LPCAT2 (A0A2Y9EWD0)
  a 1-acyl-sn-glycero-3-phosphocholine + an acyl-CoA = a 1,2-diacyl-sn-glycero-3-phosphocholine + CoA [RHEA:12937]
  1-hexadecanoyl-sn-glycero-3-phosphocholine + (9Z)-octadecenoyl-CoA = 1-hexadecanoyl-2-(9Z-octadecenoyl)-sn-glycero-3-phosphocholine + CoA [RHEA:35991]
  a 1-acyl-sn-glycero-3-phosphate + an acyl-CoA = a 1,2-diacyl-sn-glycero-3-phosphate + CoA [RHEA:19709]
  a 1-O-alkyl-sn-glycero-3-phosphocholine + acetyl-CoA = a 1-O-alkyl-2-acetyl-sn-glycero-3-phosphocholine + CoA [RHEA:18461]
  1-O-hexadecyl-sn-glycero-3-phosphocholine + acetyl-CoA = 1-O-hexadecyl-2-acetyl-sn-glycero-3-phosphocholine + CoA [RHEA:37719]
  a 1-O-(1Z-alkenyl)-sn-glycero-3-phosphocholine + an acyl-CoA = a 1-O-(1Z-alkenyl)-2-acyl-sn-glycero-3-phosphocholine + CoA [RHEA:10344]
  1-hexadecanoyl-sn-glycero-3-phosphocholine + acetyl-CoA = 1-hexadecanoyl-2-acetyl-sn-glycero-3-phosphocholine + CoA [RHEA:37703]
  1-hexadecanoyl-sn-glycero-3-phosphate + (9Z)-octadecenoyl-CoA = 1-hexadecanoyl-2-(9Z-octadecenoyl)-sn-glycero-3-phosphate + CoA [RHEA:33187]
  1-(9Z-octadecenoyl)-sn-glycero-3-phosphate + (9Z)-octadecenoyl-CoA = 1,2-di-(9Z-octadecenoyl)-sn-glycero-3-phosphate + CoA [RHEA:37131]
  1-octadecanoyl-sn-glycero-3-phosphate + (9Z)-octadecenoyl-CoA = 1-octadecanoyl-2-(9Z-octadecenoyl)-sn-glycero-3-phosphate + CoA [RHEA:37163]
  1-O-octadecyl-sn-glycero-3-phosphocholine + (5Z,8Z,11Z,14Z)-eicosatetraenoyl-CoA = 1-O-octadecyl-2-(5Z,8Z,11Z,14Z)-eicosatetraenoyl-sn-glycero-3-phosphocholine + CoA [RHEA:37747]
  1-heptadecanoyl-sn-glycero-3-phosphate + (9Z)-octadecenoyl-CoA = 1-heptadecanoyl-2-(9Z)-octadecenoyl-sn-glycero-3-phosphate + CoA [RHEA:37151]
  1-(9Z-octadecenoyl)-sn-glycero-3-phosphate + tetradecanoyl-CoA = 1-(9Z)-octadecenoyl-2-tetradecanoyl-sn-glycero-3-phosphate + CoA [RHEA:37171]
  1-(9Z-octadecenoyl)-sn-glycero-3-phosphate + hexadecanoyl-CoA = 1-(9Z)-octadecenoyl-2-hexadecanoyl-sn-glycero-3-phosphate + CoA [RHEA:37143]
  heptadecanoyl-CoA + 1-(9Z-octadecenoyl)-sn-glycero-3-phosphate = 1-(9Z)-octadecenoyl-2-heptadecanoyl-sn-glycero-3-phosphate + CoA [RHEA:37155]
  1-O-octadecyl-sn-glycero-3-phosphocholine + acetyl-CoA = 1-O-octadecyl-2-acetyl-sn-glycero-3-phosphocholine + CoA [RHEA:37699]
  a 1-O-(1Z-alkenyl)-sn-glycero-3-phosphocholine + acetyl-CoA = 1-O-(1Z)-alkenyl-2-acetyl-sn-glycero-3-phosphocholine + CoA [RHEA:37711]
  1-(9Z-octadecenoyl)-sn-glycero-3-phosphate + (9Z,12Z)-octadecadienoyl-CoA = 1-(9Z)-octadecenoyl-2-(9Z,12Z)-octadecadienoyl-sn-glycero-3-phosphate + CoA [RHEA:37159]
  1-octadecanoyl-sn-glycero-3-phosphocholine + acetyl-CoA = 1-octadecanoyl-2-acetyl-sn-glycero-3-phosphocholine + CoA [RHEA:37707]
  pentadecanoyl-CoA + 1-(9Z-octadecenoyl)-sn-glycero-3-phosphate = 1-(9Z)-octadecenoyl-2-pentadecanoyl-sn-glycero-3-phosphate + CoA [RHEA:37175]
  nonadecanoyl-CoA + 1-(9Z-octadecenoyl)-sn-glycero-3-phosphate = 1-(9Z)-octadecenoyl-2-nonadecanoyl-sn-glycero-3-phosphate + CoA [RHEA:37595]
Member: 1-acylglycerophosphocholine O-acyltransferase (EC 2.3.1.23); 1-acylglycerol-3-phosphate O-acyltransferase (EC 2.3.1.51); 1-alkylglycerophosphocholine O-acetyltransferase (EC 2.3.1.67); plasmalogen synthase (EC 2.3.1.25). Genes: LPCAT1 (A0A455BIE2)
  a 1-acyl-sn-glycero-3-phosphocholine + an acyl-CoA = a 1,2-diacyl-sn-glycero-3-phosphocholine + CoA [RHEA:12937]
  1-hexadecanoyl-sn-glycero-3-phosphocholine + (9Z)-octadecenoyl-CoA = 1-hexadecanoyl-2-(9Z-octadecenoyl)-sn-glycero-3-phosphocholine + CoA [RHEA:35991]
  a 1-acyl-sn-glycero-3-phosphate + an acyl-CoA = a 1,2-diacyl-sn-glycero-3-phosphate + CoA [RHEA:19709]
  (9Z,12Z)-octadecadienoyl-CoA + 1-hexadecanoyl-sn-glycero-3-phosphocholine = 1-hexadecanoyl-2-(9Z,12Z-octadecadienoyl)-sn-glycero-3-phosphocholine + CoA [RHEA:35995]
  a 1-O-alkyl-sn-glycero-3-phosphocholine + acetyl-CoA = a 1-O-alkyl-2-acetyl-sn-glycero-3-phosphocholine + CoA [RHEA:18461]
  dodecanoyl-CoA + 1-hexadecanoyl-sn-glycero-3-phosphocholine = 1-hexadecanoyl-2-dodecanoyl-sn-glycero-3-phosphocholine + CoA [RHEA:37515]
  a 1-O-(1Z-alkenyl)-sn-glycero-3-phosphocholine + an acyl-CoA = a 1-O-(1Z-alkenyl)-2-acyl-sn-glycero-3-phosphocholine + CoA [RHEA:10344]
  1-hexadecanoyl-sn-glycero-3-phosphocholine + hexadecanoyl-CoA = 1,2-dihexadecanoyl-sn-glycero-3-phosphocholine + CoA [RHEA:35983]
  1-tetradecanoyl-sn-glycero-3-phosphocholine + hexadecanoyl-CoA = 1-tetradecanoyl-2-hexadecanoyl-sn-glycero-3-phosphocholine + CoA [RHEA:37655]
  1-octadecanoyl-sn-glycero-3-phosphocholine + hexadecanoyl-CoA = 1-octadecanoyl-2-hexadecanoyl-sn-glycero-3-phosphocholine + CoA [RHEA:37527]
  1-(9Z-octadecenoyl)-sn-glycero-3-phosphocholine + hexadecanoyl-CoA = 1-(9Z-octadecenoyl)-2-hexadecanoyl-sn-glycero-3-phosphocholine + CoA [RHEA:37383]
  1-hexadecanoyl-sn-glycero-3-phosphocholine + acetyl-CoA = 1-hexadecanoyl-2-acetyl-sn-glycero-3-phosphocholine + CoA [RHEA:37703]
  1-O-hexadecyl-sn-glycero-3-phosphocholine + acetyl-CoA = 1-O-hexadecyl-2-acetyl-sn-glycero-3-phosphocholine + CoA [RHEA:37719]
  1-dodecanoyl-sn-glycero-3-phosphocholine + hexadecanoyl-CoA = 1-dodecanoyl-2-hexadecanoyl-sn-glycero-3-phosphocholine + CoA [RHEA:37511]
  a 1-acyl-sn-glycero-3-phosphocholine + hexadecanoyl-CoA = 1-acyl-2-hexadecanoyl-sn-glycero-3-phosphocholine + CoA [RHEA:37803]
  (4Z,7Z,10Z,13Z,16Z,19Z)-docosahexaenoyl-CoA + 1-hexadecanoyl-sn-glycero-3-phosphocholine = 1-hexadecanoyl-2-(4Z,7Z,10Z,13Z,16Z,19Z-docosahexaenoyl)-sn-glycero-3-phosphocholine + CoA [RHEA:37475]
  1-acyl-sn-glycero-3-phospho-(1'-sn-glycerol) + an acyl-CoA = a 1,2-diacyl-sn-glycero-3-phospho-(1'-sn-glycerol) + CoA [RHEA:33203]
  1-acyl-sn-glycero-3-phospho-(1'-sn-glycerol) + hexadecanoyl-CoA = 1-acyl-2-hexadecanoyl-sn-glycero-3-phospho-(1'-sn-glycerol) + CoA [RHEA:37807]
  a 1-acyl-sn-glycero-3-phosphate + hexadecanoyl-CoA = 1-acyl-2-hexadecanoyl-sn-glycero-3-phosphate + CoA [RHEA:33315]
  1-O-octadecyl-sn-glycero-3-phosphocholine + hexadecanoyl-CoA = 1-O-octadecyl-2-hexadecanoyl-sn-glycero-3-phosphocholine + CoA [RHEA:37839]
  eicosanoyl-CoA + 1-hexadecanoyl-sn-glycero-3-phosphocholine = 1-hexadecanoyl-2-eicosanoyl-sn-glycero-3-phosphocholine + CoA [RHEA:43264]
  1-hexadecanoyl-sn-glycero-3-phospho-(1'-sn-glycerol) + hexadecanoyl-CoA = 1,2-dihexadecanoyl-sn-glycero-3-phospho-(1'-sn-glycerol) + CoA [RHEA:35851]
  hexanoyl-CoA + 1-hexadecanoyl-sn-glycero-3-phosphocholine = 1-hexadecanoyl-2-hexanoyl-sn-glycero-3-phosphocholine + CoA [RHEA:37855]
  a 1-O-(1Z-alkenyl)-sn-glycero-3-phosphocholine + hexadecanoyl-CoA = 1-O-(1Z)-alkenyl-2-hexadecanoyl-sn-glycero-3-phosphocholine + CoA [RHEA:37819]
  octanoyl-CoA + 1-hexadecanoyl-sn-glycero-3-phosphocholine = 1-hexadecanoyl-2-octanoyl-sn-glycero-3-phosphocholine + CoA [RHEA:37859]
  tetradecanoyl-CoA + 1-hexadecanoyl-sn-glycero-3-phosphocholine = 1-hexadecanoyl-2-tetradecanoyl-sn-glycero-3-phosphocholine + CoA [RHEA:37867]
  1-O-hexadecyl-sn-glycero-3-phosphocholine + hexadecanoyl-CoA = 1-O-hexadecyl-2-hexadecanoyl-sn-glycero-3-phosphocholine + CoA [RHEA:37811]
  decanoyl-CoA + 1-hexadecanoyl-sn-glycero-3-phosphocholine = 1-hexadecanoyl-2-decanoyl-sn-glycero-3-phosphocholine + CoA [RHEA:37863]
  1-eicosanoyl-sn-glycero-3-phosphocholine + hexadecanoyl-CoA = 1-eicosanoyl-2-hexadecanoyl-sn-glycero-3-phosphocholine + CoA [RHEA:37843]
Member: 1-acylglycerophosphocholine O-acyltransferase (EC 2.3.1.23); 1-acylglycerol-3-phosphate O-acyltransferase (EC 2.3.1.51); 1-alkylglycerophosphocholine O-acetyltransferase (EC 2.3.1.67); plasmalogen synthase (EC 2.3.1.25). Genes: LPCAT1 (A0A2Y9SN37)
  a 1-acyl-sn-glycero-3-phosphocholine + an acyl-CoA = a 1,2-diacyl-sn-glycero-3-phosphocholine + CoA [RHEA:12937]
  1-hexadecanoyl-sn-glycero-3-phosphocholine + (9Z)-octadecenoyl-CoA = 1-hexadecanoyl-2-(9Z-octadecenoyl)-sn-glycero-3-phosphocholine + CoA [RHEA:35991]
  a 1-acyl-sn-glycero-3-phosphate + an acyl-CoA = a 1,2-diacyl-sn-glycero-3-phosphate + CoA [RHEA:19709]
  (9Z,12Z)-octadecadienoyl-CoA + 1-hexadecanoyl-sn-glycero-3-phosphocholine = 1-hexadecanoyl-2-(9Z,12Z-octadecadienoyl)-sn-glycero-3-phosphocholine + CoA [RHEA:35995]
  a 1-O-alkyl-sn-glycero-3-phosphocholine + acetyl-CoA = a 1-O-alkyl-2-acetyl-sn-glycero-3-phosphocholine + CoA [RHEA:18461]
  1-O-hexadecyl-sn-glycero-3-phosphocholine + acetyl-CoA = 1-O-hexadecyl-2-acetyl-sn-glycero-3-phosphocholine + CoA [RHEA:37719]
  1-dodecanoyl-sn-glycero-3-phosphocholine + hexadecanoyl-CoA = 1-dodecanoyl-2-hexadecanoyl-sn-glycero-3-phosphocholine + CoA [RHEA:37511]
  1-octadecanoyl-sn-glycero-3-phosphocholine + hexadecanoyl-CoA = 1-octadecanoyl-2-hexadecanoyl-sn-glycero-3-phosphocholine + CoA [RHEA:37527]
  1-tetradecanoyl-sn-glycero-3-phosphocholine + hexadecanoyl-CoA = 1-tetradecanoyl-2-hexadecanoyl-sn-glycero-3-phosphocholine + CoA [RHEA:37655]
  dodecanoyl-CoA + 1-hexadecanoyl-sn-glycero-3-phosphocholine = 1-hexadecanoyl-2-dodecanoyl-sn-glycero-3-phosphocholine + CoA [RHEA:37515]
  a 1-O-(1Z-alkenyl)-sn-glycero-3-phosphocholine + an acyl-CoA = a 1-O-(1Z-alkenyl)-2-acyl-sn-glycero-3-phosphocholine + CoA [RHEA:10344]
  1-(9Z-octadecenoyl)-sn-glycero-3-phosphocholine + hexadecanoyl-CoA = 1-(9Z-octadecenoyl)-2-hexadecanoyl-sn-glycero-3-phosphocholine + CoA [RHEA:37383]
  1-hexadecanoyl-sn-glycero-3-phosphocholine + hexadecanoyl-CoA = 1,2-dihexadecanoyl-sn-glycero-3-phosphocholine + CoA [RHEA:35983]
  1-hexadecanoyl-sn-glycero-3-phosphocholine + acetyl-CoA = 1-hexadecanoyl-2-acetyl-sn-glycero-3-phosphocholine + CoA [RHEA:37703]
  a 1-acyl-sn-glycero-3-phosphocholine + hexadecanoyl-CoA = 1-acyl-2-hexadecanoyl-sn-glycero-3-phosphocholine + CoA [RHEA:37803]
  (4Z,7Z,10Z,13Z,16Z,19Z)-docosahexaenoyl-CoA + 1-hexadecanoyl-sn-glycero-3-phosphocholine = 1-hexadecanoyl-2-(4Z,7Z,10Z,13Z,16Z,19Z-docosahexaenoyl)-sn-glycero-3-phosphocholine + CoA [RHEA:37475]
  1-acyl-sn-glycero-3-phospho-(1'-sn-glycerol) + an acyl-CoA = a 1,2-diacyl-sn-glycero-3-phospho-(1'-sn-glycerol) + CoA [RHEA:33203]
  1-hexadecanoyl-sn-glycero-3-phospho-(1'-sn-glycerol) + hexadecanoyl-CoA = 1,2-dihexadecanoyl-sn-glycero-3-phospho-(1'-sn-glycerol) + CoA [RHEA:35851]
  hexanoyl-CoA + 1-hexadecanoyl-sn-glycero-3-phosphocholine = 1-hexadecanoyl-2-hexanoyl-sn-glycero-3-phosphocholine + CoA [RHEA:37855]
  eicosanoyl-CoA + 1-hexadecanoyl-sn-glycero-3-phosphocholine = 1-hexadecanoyl-2-eicosanoyl-sn-glycero-3-phosphocholine + CoA [RHEA:43264]
  1-acyl-sn-glycero-3-phospho-(1'-sn-glycerol) + hexadecanoyl-CoA = 1-acyl-2-hexadecanoyl-sn-glycero-3-phospho-(1'-sn-glycerol) + CoA [RHEA:37807]
  a 1-O-(1Z-alkenyl)-sn-glycero-3-phosphocholine + hexadecanoyl-CoA = 1-O-(1Z)-alkenyl-2-hexadecanoyl-sn-glycero-3-phosphocholine + CoA [RHEA:37819]
  a 1-acyl-sn-glycero-3-phosphate + hexadecanoyl-CoA = 1-acyl-2-hexadecanoyl-sn-glycero-3-phosphate + CoA [RHEA:33315]
  tetradecanoyl-CoA + 1-hexadecanoyl-sn-glycero-3-phosphocholine = 1-hexadecanoyl-2-tetradecanoyl-sn-glycero-3-phosphocholine + CoA [RHEA:37867]
  1-O-hexadecyl-sn-glycero-3-phosphocholine + hexadecanoyl-CoA = 1-O-hexadecyl-2-hexadecanoyl-sn-glycero-3-phosphocholine + CoA [RHEA:37811]
  1-O-octadecyl-sn-glycero-3-phosphocholine + hexadecanoyl-CoA = 1-O-octadecyl-2-hexadecanoyl-sn-glycero-3-phosphocholine + CoA [RHEA:37839]
  octanoyl-CoA + 1-hexadecanoyl-sn-glycero-3-phosphocholine = 1-hexadecanoyl-2-octanoyl-sn-glycero-3-phosphocholine + CoA [RHEA:37859]
  1-eicosanoyl-sn-glycero-3-phosphocholine + hexadecanoyl-CoA = 1-eicosanoyl-2-hexadecanoyl-sn-glycero-3-phosphocholine + CoA [RHEA:37843]
  decanoyl-CoA + 1-hexadecanoyl-sn-glycero-3-phosphocholine = 1-hexadecanoyl-2-decanoyl-sn-glycero-3-phosphocholine + CoA [RHEA:37863]
Member: phosphatidate phosphatase (EC 3.1.3.4); diacylglycerol diphosphate phosphatase (EC 3.6.1.75). Genes: PLPP5 (A0A2Y9TGC2)
  a 1,2-diacyl-sn-glycero-3-phosphate + H2O = a 1,2-diacyl-sn-glycerol + phosphate [RHEA:27429]
  a 1,2-diacyl-sn-glycerol 3-diphosphate + H2O = a 1,2-diacyl-sn-glycero-3-phosphate + phosphate + H(+) [RHEA:27449]
  1-(9Z-octadecenoyl)-sn-glycero-3-phosphate + H2O = 1-(9Z-octadecenoyl)-sn-glycerol + phosphate [RHEA:39835]
  1,2-dioctanoyl-sn-glycero-3-phosphate + H2O = 1,2-dioctanoyl-sn-glycerol + phosphate [RHEA:42860]
  1,2-dioctanoyl-sn-glycero-3-diphosphate + H2O = 1,2-dioctanoyl-sn-glycero-3-phosphate + phosphate + H(+) [RHEA:42856]
Member: phosphatidate phosphatase (EC 3.1.3.4); diacylglycerol diphosphate phosphatase (EC 3.6.1.75). Genes: PLPP4 (A0A2Y9SLC6)
  a 1,2-diacyl-sn-glycero-3-phosphate + H2O = a 1,2-diacyl-sn-glycerol + phosphate [RHEA:27429]
  1-(9Z-octadecenoyl)-sn-glycero-3-phosphate + H2O = 1-(9Z-octadecenoyl)-sn-glycerol + phosphate [RHEA:39835]
  a 1,2-diacyl-sn-glycerol 3-diphosphate + H2O = a 1,2-diacyl-sn-glycero-3-phosphate + phosphate + H(+) [RHEA:27449]
  1,2-dioctanoyl-sn-glycero-3-diphosphate + H2O = 1,2-dioctanoyl-sn-glycero-3-phosphate + phosphate + H(+) [RHEA:42856]
  1,2-dioctanoyl-sn-glycero-3-phosphate + H2O = 1,2-dioctanoyl-sn-glycerol + phosphate [RHEA:42860]
Member: phosphatidate phosphatase (EC 3.1.3.4); diacylglycerol diphosphate phosphatase (EC 3.6.1.75); 2-lysophosphatidate phosphatase (EC 3.1.3.106). Genes: PLPP1 (A0A2Y9T7A2)
  a 1,2-diacyl-sn-glycero-3-phosphate + H2O = a 1,2-diacyl-sn-glycerol + phosphate [RHEA:27429]
  N-(octanoyl)-sphing-4-enine-1-phosphate + H2O = N-octanoylsphing-4-enine + phosphate [RHEA:62040]
  sphing-4-enine 1-phosphate + H2O = sphing-4-enine + phosphate [RHEA:27518]
  (9Z)-octadecenoyl-sn-glycero-3-phosphate + H2O = (9Z-octadecenoyl)-glycerol + phosphate [RHEA:50884]
  1,2-dihexadecanoyl-sn-glycero-3-phosphate + H2O = 1,2-dihexadecanoyl-sn-glycerol + phosphate [RHEA:43236]
  1,2-di-(9Z-octadecenoyl)-sn-glycero-3-phosphate + H2O = 1,2-di-(9Z-octadecenoyl)-sn-glycerol + phosphate [RHEA:43244]
  a monoacyl-sn-glycero-3-phosphate + H2O = a monoacylglycerol + phosphate [RHEA:46736]
  an N-acylsphing-4-enine 1-phosphate + H2O = an N-acylsphing-4-enine + phosphate [RHEA:33743]
  N-(9Z-octadecenoyl)-ethanolamine phosphate + H2O = N-(9Z-octadecenoyl) ethanolamine + phosphate [RHEA:62160]
  1-(9Z-octadecenoyl)-sn-glycero-3-phosphate + H2O = 1-(9Z-octadecenoyl)-sn-glycerol + phosphate [RHEA:39835]
  a 1,2-diacyl-sn-glycerol 3-diphosphate + H2O = a 1,2-diacyl-sn-glycero-3-phosphate + phosphate + H(+) [RHEA:27449]
  a 1-acyl-sn-glycero-3-phosphate + H2O = a 1-acyl-sn-glycerol + phosphate [RHEA:33155]
  1-hexadecanoyl-2-(9Z-octadecenoyl)-sn-glycero-3-phosphate + H2O = 1-hexadecanoyl-2-(9Z-octadecenoyl)-sn-glycerol + phosphate [RHEA:41255]
Other members. Genes: LPCAT2 (A0A455ABK5), PLPP4 (A0A455AM66)
